Pathway: Phosphonate and phosphinate metabolism - Mycolicibacterium arabiense
KEGG pathway marz00440
Organism: Mycolicibacterium arabiense (Prokaryotes > Bacteria > Actinomycetota > Mycolicibacterium)
Genes are placed on KEGG's reference pathway by orthology. The organism may not use every step.
Class: Metabolism > Metabolism of other amino acids

## Reactions
- N-Monomethyl-2-aminoethylphosphonate => Phosphonoacetaldehyde. N-Monomethyl-2-aminoethylphosphonate + Oxygen + H2O <=> Phosphonoacetaldehyde + Methylamine + Hydrogen peroxide (R13384, EC 1.5.3.27). Catalysed by 2-(methylaminoethyl)phosphonate oxidase: MARA_36210.
- 2-Aminoethylphosphonate => Phosphonoacetaldehyde. 2-Aminoethylphosphonate + Oxygen + H2O <=> Phosphonoacetaldehyde + Ammonia + Hydrogen peroxide (R13389, EC 1.5.3.27). Catalysed by 2-(methylaminoethyl)phosphonate oxidase: MARA_36210.
